L-histidine biosynthesis in Cellulomonas hominis

Class: Amino-acid biosynthesis. Proteins placed by automatic annotation (unreviewed entries).

Sub-pathway: L-histidine from 5-phospho-alpha-D-ribose 1-diphosphate
Step 1 of 9: ATP phosphoribosyltransferase (EC 2.4.2.17). Genes: hisG (CHO01_24570, A0A511FDN3)
  1-(5-phospho-beta-D-ribosyl)-ATP + diphosphate = 5-phospho-alpha-D-ribose 1-diphosphate + ATP [RHEA:18473]
Step 2 of 9: phosphoribosyl-ATP diphosphatase (EC 3.6.1.31). Genes: hisE (CHO01_24560, A0A511FDL0)
  1-(5-phospho-beta-D-ribosyl)-ATP + H2O = 1-(5-phospho-beta-D-ribosyl)-5'-AMP + diphosphate + H(+) [RHEA:22828]
Step 3 of 9: phosphoribosyl-AMP cyclohydrolase (EC 3.5.4.19); phosphoribosyl-ATP diphosphatase (EC 3.6.1.31). Genes: hisI (CHO01_00750, A0A511F6Q4)
  1-(5-phospho-beta-D-ribosyl)-5'-AMP + H2O = 1-(5-phospho-beta-D-ribosyl)-5-[(5-phospho-beta-D-ribosylamino)methylideneamino]imidazole-4-carboxamide [RHEA:20049]
  1-(5-phospho-beta-D-ribosyl)-ATP + H2O = 1-(5-phospho-beta-D-ribosyl)-5'-AMP + diphosphate + H(+) [RHEA:22828]
Step 4 of 9: 1-(5-phosphoribosyl)-5-[(5-phosphoribosylamino)methylideneamino]imidazole-4-carboxamide isomerase (EC 5.3.1.16). Genes: hisA (CHO01_14390, A0A511FAT1)
  1-(5-phospho-beta-D-ribosyl)-5-[(5-phospho-beta-D-ribosylamino)methylideneamino]imidazole-4-carboxamide = 5-[(5-phospho-1-deoxy-D-ribulos-1-ylimino)methylamino]-1-(5-phospho-beta-D-ribosyl)imidazole-4-carboxamide [RHEA:15469]
Step 5 of 9: imidazole glycerol-phosphate synthase (EC 4.3.2.10). Genes: hisF (CHO01_19130, A0A511FEQ0)
  5-[(5-phospho-1-deoxy-D-ribulos-1-ylimino)methylamino]-1-(5-phospho-beta-D-ribosyl)imidazole-4-carboxamide + L-glutamine = D-erythro-1-(imidazol-4-yl)glycerol 3-phosphate + 5-amino-1-(5-phospho-beta-D-ribosyl)imidazole-4-carboxamide + L-glutamate + H(+) [RHEA:24793]
Step 5 of 9: imidazole glycerol-phosphate synthase (EC 4.3.2.10); glutaminase (EC 3.5.1.2). Genes: hisH (CHO01_14400, A0A511FCI8)
  5-[(5-phospho-1-deoxy-D-ribulos-1-ylimino)methylamino]-1-(5-phospho-beta-D-ribosyl)imidazole-4-carboxamide + L-glutamine = D-erythro-1-(imidazol-4-yl)glycerol 3-phosphate + 5-amino-1-(5-phospho-beta-D-ribosyl)imidazole-4-carboxamide + L-glutamate + H(+) [RHEA:24793]
  L-glutamine + H2O = L-glutamate + NH4(+) [RHEA:15889]
Step 6 of 9: imidazoleglycerol-phosphate dehydratase (EC 4.2.1.19). Genes: hisB (CHO01_14420, A0A511FAN6)
  D-erythro-1-(imidazol-4-yl)glycerol 3-phosphate = 3-(imidazol-4-yl)-2-oxopropyl phosphate + H2O [RHEA:11040]
Step 7 of 9: histidinol-phosphate transaminase (EC 2.6.1.9). Genes: hisC (CHO01_14430, A0A511FDD7)
  L-histidinol phosphate + 2-oxoglutarate = 3-(imidazol-4-yl)-2-oxopropyl phosphate + L-glutamate [RHEA:23744]
Step 8 of 9: histidinol-phosphatase (EC 3.1.3.15). Genes: CHO01_02370 (A0A511F760)
  L-histidinol phosphate + H2O = L-histidinol + phosphate [RHEA:14465]
Step 9 of 9: histidinol dehydrogenase (EC 1.1.1.23). Genes: hisD (CHO01_14450, A0A511FAP1)
  L-histidinol + 2 NAD(+) + H2O = L-histidine + 2 NADH + 3 H(+) [RHEA:20641]
